Pathway: Cyanoamino acid metabolism - Pseudomonas imrae
KEGG pathway pim00460
Organism: Pseudomonas imrae (Prokaryotes > Bacteria > other Gammaproteobacteria > Pseudomonas)
Derived from the reference map by orthology, which does not show that the pathway is active here.
Only part of this genome's gene assignments is listed here.
Class: Metabolism > Metabolism of other amino acids

Reactions
* 3-Cyano-L-alanine => gamma-Glutamyl-beta-cyanoalanine. 3-Cyano-L-alanine + L-Glutamate <=> gamma-Glutamyl-beta-cyanoalanine + H2O (R03970, EC 2.3.2.2). Catalysed by gamma-glutamyltranspeptidase / glutathione hydrolase: ggt (OQ460_05105), ggt (OQ460_13805).
* 3-Aminopropiononitrile => gamma-Glutamyl-beta-aminopropiononitrile. 3-Aminopropiononitrile + L-Glutamate <=> gamma-Glutamyl-beta-aminopropiononitrile + H2O (R03971, EC 2.3.2.2). Catalysed by gamma-glutamyltranspeptidase / glutathione hydrolase: ggt.
* Dhurrin => (S)-4-Hydroxymandelonitrile. Dhurrin + H2O <=> (S)-4-Hydroxymandelonitrile + beta-D-Glucose (R10035, EC 3.2.1.21). Catalysed by beta-glucosidase: bglX (OQ460_18890).
* Glycine <=> L-Serine. 5,10-Methylenetetrahydrofolate + Glycine + H2O <=> Tetrahydrofolate + L-Serine (R00945, EC 2.1.2.1). Catalysed by glycine hydroxymethyltransferase: glyA (OQ460_21790), glyA (OQ460_23420).
* Prunasin => Mandelonitrile. Prunasin + H2O <=> Mandelonitrile + D-Glucose (R02558, EC 3.2.1.21). Catalysed by beta-glucosidase: bglX.
* Amygdalin => Prunasin. Prunasin + D-Glucose <=> Amygdalin + H2O (R02985, EC 3.2.1.21). Catalysed by beta-glucosidase: bglX.
* Lotaustralin => (2R)-2-Hydroxy-2-methylbutanenitrile. Lotaustralin + H2O <=> (2R)-2-Hydroxy-2-methylbutanenitrile + beta-D-Glucose (R10039, EC 3.2.1.21). Catalysed by beta-glucosidase: bglX.
* Linamarin => Acetone cyanohydrin. Linamarin + H2O <=> Acetone cyanohydrin + beta-D-Glucose (R10040, EC 3.2.1.21). Catalysed by beta-glucosidase: bglX.
